Gut microbiome atlas model msp_1389: D-Glutamine and D-glutamate metabolism
Organism: unclassified Anaeroplasmataceae (metagenomic species pangenome msp_1389)
3 reactions.
The model file names no subsystems; reactions are grouped by the subsystem or pathway that their identifiers have in BiGG, VMH, KEGG or MetaCyc, so a group may be only a fragment of its pathway.

1. L-Glutamate racemase, EC 5.1.1.3
   L-Glutamate <=> D-Glutamate  (cytosol)

2. UDP-N-acetylmuramoyl-L-alanine:D-glutamate ligase(ADP-forming), EC 6.3.2.9
   ATP + D-Glutamate + UDP-N-acetylmuramoyl-L-alanine => ADP + Phosphate + H+ + UDP-N-acetylmuramoyl-L-alanyl-D-glutamate  (cytosol)

3. UDP-N-acetylmuramate:L-alanine ligase (ADP-forming), EC 6.3.2.8
   ATP + L-Alanine + UDP-MurNAc => ADP + Phosphate + H+ + UDP-N-acetylmuramoyl-L-alanine  (cytosol)